# Phytohormone action > signalling peptides

Organism: Tripterygium wilfordii
Source: MapMan bin assignment (PLAZA 5.0)

Phytohormone action > signalling peptides > NCRP (non-cysteine-rich-peptide) category (89):
- TWI14G1197
- TWI79G1693
- TWI39G0990
- TWI34G1912
- TWI12G1195
- TWI32G0876
- TWI14G1223
- TWI74G0998
- TWI56G0321
- TWI32G1294
- TWI34G1013
- TWI32G0133
- TWI31G1476
- TWI14G0991
- TWI34G1963
- TWI53G0779
- TWI23G1082
- TWI74G0649
- TWI77G0164
- TWI36G1158
- TWI73G1297
- TWI74G0927
- TWI23G0166
- TWI34G0196
- TWI31G0218
- TWI75G1371
- TWI14G0326
- TWI12G0653
- TWI23G0129
- TWI39G0899
- TWI32G1063
- TWI38G2279
- TWI15G0373
- TWI75G0377
- TWI79G1579
- TWI53G0846
- TWI36G1686
- TWI81G0420
- TWI60G0465
- TWI34G1050
- TWI59G0044
- TWI38G2399
- TWI56G0101
- TWI12G0116
- TWI14G1160
- TWI77G0501
- TWI36G1294
- TWI14G1399
- TWI53G1149
- TWI81G0126
- TWI74G1327
- TWI34G0053
- TWI14G0045
- TWI36G1499
- TWI74G0876
- TWI74G0799
- TWI31G0110
- TWI14G1097
- TWI59G0419
- TWI75G0918
- TWI38G1398
- TWI38G0578
- TWI32G1246
- TWI39G1282
- TWI60G1416
- TWI32G1139
- TWI34G1167
- TWI38G1113
- TWI63G0327
- TWI38G2042
- TWI23G0307
- TWI79G1201
- TWI39G1109
- TWI63G0935
- TWI56G0211
- TWI32G0399
- TWI56G0562
- TWI59G0548
- TWI79G1416
- TWI12G0968
- TWI79G1601
- TWI56G0546
- TWI32G0298
- TWI15G0213
- TWI56G0241
- TWI59G1417
- TWI79G0012
- TWI34G0370
- TWI63G1447

Phytohormone action > signalling peptides > CRP (cysteine-rich-peptide) category (86):
TWI36G0262, TWI73G0829, TWI74G0420, TWI77G0374, TWI12G0860, TWI15G0008, TWI38G0645, TWI60G0431, TWI38G1881, TWI77G0463, TWI53G1981, TWI12G0794, TWI36G1176, TWI31G0026, TWI56G0181, TWI79G0868, TWI79G0741, TWI38G1575, TWI79G1366, TWI60G1324, TWI14G0362, TWI56G1387, TWI38G1116, TWI39G0941, TWI59G1053,
TWI75G1603, TWI36G0294, TWI34G1361, TWI12G0335, TWI38G1889, TWI09G0290, TWI34G1728, TWI56G1395, TWI12G0171, TWI09G0853, TWI31G1082, TWI39G0594, TWI39G1080, TWI53G0565, TWI09G1123, TWI73G0927, TWI73G0325, TWI31G1000, TWI38G2361, TWI75G0186, TWI38G0823, TWI75G1165, TWI39G1094, TWI31G1276, TWI56G1121,
TWI56G0658, TWI38G1967, TWI73G0867, TWI12G1322, TWI39G0046, TWI34G0560, TWI79G1743, TWI63G0638, TWI75G1822, TWI53G1302, TWI38G1245, TWI36G1582, TWI34G1588, TWI09G0897, TWI38G1022, TWI31G0407, TWI79G1654, TWI59G0196, TWI79G1007, TWI14G0096, TWI56G0109, TWI56G0696, TWI75G1309, TWI56G0693, TWI53G1680,
TWI73G1240, TWI39G0020, TWI53G1134, TWI12G0522, TWI38G0617, TWI18G0309, TWI39G0706, TWI74G0550, TWI12G0761, TWI60G0213, TWI74G1082

Identifier: 11.10
Parent bin: Phytohormone action
Child terms with annotated genes: Phytohormone action > signalling peptides > NCRP (non-cysteine-rich-peptide) category (89); Phytohormone action > signalling peptides > CRP (cysteine-rich-peptide) category (86)
